Collecting duct acid secretion - Capricornis sumatraensis (Sumatran serow)
KEGG pathway csum04966
Organism: Capricornis sumatraensis (Sumatran serow) (Eukaryotes > Animals > Mammals > Artiodactyla)
The steps and any description are KEGG's general ones. This genome's genes are matched to them by orthology.
Class: Organismal Systems > Excretory system

Genes
  ATP4A (138095764): H+/K+-exchanging ATPase subunit alpha [K01542; EC 7.2.2.19]
  ATP4B (138089359): H+/K+-exchanging ATPase subunit beta [K01543; EC 7.2.2.19]
  ATP6V1A (138090701): V-type H+-transporting ATPase subunit A [K02145; EC 7.1.2.2]
  ATP6V0D2 (138088796): V-type H+-transporting ATPase subunit d [K02146]
  ATP6V0D1 (138096209): V-type H+-transporting ATPase subunit d [K02146]
  ATP6V1B1 (138076251): V-type H+-transporting ATPase subunit B [K02147]
  ATP6V1B2 (138080863): V-type H+-transporting ATPase subunit B [K02147]
  ATP6V1C2 (138085670): V-type H+-transporting ATPase subunit C [K02148]
  ATP6V1C1 (138088393): V-type H+-transporting ATPase subunit C [K02148]
  ATP6V1D (138073062): V-type H+-transporting ATPase subunit D [K02149]
  ATP6V1E1 (138078174): V-type H+-transporting ATPase subunit E [K02150]
  ATP6V1E2 (138090240): V-type H+-transporting ATPase subunit E [K02150]
  ATP6V1F (138080213): V-type H+-transporting ATPase subunit F [K02151]
  ATP6V1G2 (138069570): V-type H+-transporting ATPase subunit G [K02152]
  ATP6V1G1 (138081112): V-type H+-transporting ATPase subunit G [K02152]
  ATP6V1G3 (138090842): V-type H+-transporting ATPase subunit G [K02152]
  138091503: V-type H+-transporting ATPase subunit G [K02152]
  ATP6V0E2 (138079921): V-type H+-transporting ATPase subunit e [K02153]
  ATP6V0E1 (138094542): V-type H+-transporting ATPase subunit e [K02153]
  ATP6V0A4 (138080102): V-type H+-transporting ATPase subunit a [K02154]
  TCIRG1 (138084214): V-type H+-transporting ATPase subunit a [K02154]
  ATP6V0A1 (138084664): V-type H+-transporting ATPase subunit a [K02154]
  ATP6V0A2 (138094155): V-type H+-transporting ATPase subunit a [K02154]
  ATP6V0C (138076119): V-type H+-transporting ATPase 16kDa proteolipid subunit [K02155]
  SLC4A1 (138083991): solute carrier family 4 (anion exchanger), member 1 [K06573]
  SLC12A7 (138094575): solute carrier family 12 (potassium/chloride transporter), member 7 [K13627]
  CA2 (138088375): carbonic anhydrase 2 [K18245; EC 4.2.1.1]
